# Pentose and glucuronate interconversions - Blautia liquoris
KEGG pathway bliq00040
Organism: Blautia liquoris (Prokaryotes > Bacteria > Clostridia > Blautia)
Derived from the reference map by orthology, which does not show that the pathway is active here.
Only part of this genome's gene assignments is listed here.
Class: Metabolism > Carbohydrate metabolism

Reactions
* D-Xylulose <=> D-Xylulose 5-phosphate. ATP + D-Xylulose <=> ADP + D-Xylulose 5-phosphate (R01639, EC 2.7.1.17). Catalysed by xylulokinase: xylB (INP51_02935), xylB (INP51_04370).
* D-Glucuronate <=> D-Fructuronate (R01482, EC 5.3.1.12). Catalysed by glucuronate isomerase: uxaC (INP51_04615).
* D-Mannonate <=> 2-Dehydro-3-deoxy-D-gluconate. D-Mannonate <=> 2-Dehydro-3-deoxy-D-gluconate + H2O (R05606, EC 4.2.1.8). Catalysed by mannonate dehydratase: uxuA (INP51_03515).
* D-Galacturonate <=> D-Tagaturonate (R01983, EC 5.3.1.12). Catalysed by glucuronate isomerase: uxaC.
* 3-Dehydro-L-gulonate <=> (4R,5S)-4,5,6-Trihydroxy-2,3-dioxohexanoate. 3-Dehydro-L-gulonate + NAD+ <=> (4R,5S)-4,5,6-Trihydroxy-2,3-dioxohexanoate + NADH + H+ (R02637, EC 1.1.1.130). Catalysed by 3-dehydro-L-gulonate 2-dehydrogenase: yiaK (INP51_13510).
* 3-Dehydro-L-gulonate <=> (4R,5S)-4,5,6-Trihydroxy-2,3-dioxohexanoate. 3-Dehydro-L-gulonate + NADP+ <=> (4R,5S)-4,5,6-Trihydroxy-2,3-dioxohexanoate + NADPH + H+ (R02639, EC 1.1.1.130). Catalysed by 3-dehydro-L-gulonate 2-dehydrogenase: yiaK.
* L-Xylulose <=> L-Xylulose 1-phosphate. ATP + L-Xylulose <=> ADP + L-Xylulose 1-phosphate (R01902, EC 2.7.1.5). Catalysed by rhamnulokinase: rhaB (INP51_09930).
* L-Xylulose 1-phosphate <=> Glycerone phosphate + Glycolaldehyde (R01785, EC 4.1.2.19). Catalysed by rhamnulose-1-phosphate aldolase: rhaD (INP51_09920).
* 5-Dehydro-4-deoxy-D-glucuronate <=> (4S)-4,6-Dihydroxy-2,5-dioxohexanoate (R04383, EC 5.3.1.17). Catalysed by 4-deoxy-L-threo-5-hexosulose-uronate ketol-isomerase: kduI (INP51_09965).
* 4-Deoxy-L-threo-hex-4-enopyranuronate <=> 5-Dehydro-4-deoxy-D-glucuronate (R13196, EC 4.2.99.25). Catalysed by unsaturated pyranuronate lyase: INP51_13320.
* D-Ribulose 1-phosphate <=> Glycerone phosphate + Glycolaldehyde (R12696, EC 4.1.2.17). Catalysed by L-fuculose-phosphate aldolase: INP51_09940, INP51_11695.
